Aminoacyl-tRNA synthetases in Rodentibacter heylii G1

Genome GCF_010587025.1 (Gammaproteobacteria); 20 of 26 orthologous groups present.

- AlaS, Alanyl-tRNA synthetase (COG0013; EC 6.1.1.7): FEE42_RS06775 (WP_059366012.1, 874 aa)
- AsnS, Aspartyl/asparaginyl-tRNA synthetase (COG0017; EC 6.1.1.22): FEE42_RS02305 (WP_059366332.1, 467 aa)
- ArgS, Arginyl-tRNA synthetase (COG0018; EC 6.1.1.19): FEE42_RS03070 (WP_164027691.1, 577 aa)
- AspS, Aspartyl-tRNA synthetase (COG0173; EC 6.1.1.12): FEE42_RS04280 (WP_164027783.1, 588 aa)
- CysS, Cysteinyl-tRNA synthetase (COG0215; EC 6.1.1.16): FEE42_RS11845 (WP_164028716.1, 459 aa)
- GlyS, Glycyl-tRNA synthetase beta subunit (COG0751; EC 6.1.1.14): FEE42_RS10110 (WP_164028442.1, 689 aa)
- GlyQ, Glycyl-tRNA synthetase alpha subunit (COG0752; EC 6.1.1.14): FEE42_RS10090 (WP_077466004.1, 302 aa)
- HisS, Histidyl-tRNA synthetase (COG0124; EC 6.1.1.21): FEE42_RS04015 (WP_164027764.1, 423 aa)
- IleS, Isoleucyl-tRNA synthetase (COG0060; EC 6.1.1.5): FEE42_RS10040 (WP_164028429.1, 941 aa)
- LeuS, Leucyl-tRNA synthetase (COG0495; EC 6.1.1.4): FEE42_RS09385 (WP_164028331.1, 862 aa)
- LysU, Lysyl-tRNA synthetase (class II) (COG1190; EC 6.1.1.6): FEE42_RS03020 (WP_059366554.1, 502 aa)
- MetG, Methionyl-tRNA synthetase (COG0143; EC 6.1.1.10): FEE42_RS02425 (WP_164027638.1, 682 aa)
- PheS, Phenylalanyl-tRNA synthetase alpha subunit (COG0016; EC 6.1.1.20): FEE42_RS02290 (WP_164027626.1, 329 aa)
- PheT, Phenylalanyl-tRNA synthetase beta subunit (COG0072; EC 6.1.1.20): FEE42_RS02285 (WP_164027625.1, 795 aa)
- ProS, Prolyl-tRNA synthetase (COG0442; EC 6.1.1.15): FEE42_RS06990 (WP_164027996.1, 570 aa)
- SerS, Seryl-tRNA synthetase (COG0172; EC 6.1.1.11): FEE42_RS00145 (WP_059365404.1, 429 aa)
- TrpS, Tryptophanyl-tRNA synthetase (COG0180; EC 6.1.1.2): FEE42_RS09295 (WP_164028321.1, 334 aa)
- TyrS, Tyrosyl-tRNA synthetase (COG0162; EC 6.1.1.1): FEE42_RS00600 (WP_164027449.1, 395 aa)
- ThrS, Threonyl-tRNA synthetase (COG0441; EC 6.1.1.3): FEE42_RS02200 (WP_164027618.1, 643 aa)
- ValS, Valyl-tRNA synthetase (COG0525; EC 6.1.1.9): FEE42_RS12375 (WP_164028761.1, 937 aa)
Not found in this genome: GatA (COG0154), GatB (COG0064), GatC (COG0721), GRS1 (COG0423), LysS (COG1384), SepRS (COG2024)
